Organism: Marchantia polymorpha
Source: MapMan bin assignment (MapMan store resource 538)

Subgroup 2 (1):
mapoly0067s0080

MapMan bin: Cell wall organisation > pectin > modification and degradation > polygalacturonase activities
Identifier: 21.3.5.1
Parent bin: Cell wall organisation > pectin > modification and degradation
Child terms with annotated genes: Cell wall organisation > pectin > modification and degradation > polygalacturonase activities > polygalacturonase (QRT3) (1)
